Organism: Henriciella algicola. Proteins placed by automatic annotation (unreviewed entries).

Sub-pathway: protein N(6)-(lipoyl)lysine from octanoyl-[acyl-carrier-protein]
Step 1 of 2: lipoyl(octanoyl) transferase (EC 2.3.1.181). Genes: lipB (D1222_01085, A0A399RQF5)
  octanoyl-[ACP] + L-lysyl-[protein] = N(6)-octanoyl-L-lysyl-[protein] + holo-[ACP] + H(+) [RHEA:17665]
Step 2 of 2: lipoyl synthase (EC 2.8.1.8). Genes: lipA (D1222_11300, A0A399RBX3)
  [[Fe-S] cluster scaffold protein carrying a second [4Fe-4S](2+) cluster] + N(6)-octanoyl-L-lysyl-[protein] + 2 oxidized [2Fe-2S]-[ferredoxin] + 2 S-adenosyl-L-methionine + 4 H(+) = [[Fe-S] cluster scaffold protein] + N(6)-[(R)-dihydrolipoyl]-L-lysyl-[protein] + 4 Fe(3+) + 2 hydrogen sulfide + 2 5'-deoxyadenosine + 2 L-methionine + 2 reduced [2Fe-2S]-[ferredoxin] [RHEA:16585]

Pathway: protein lipoylation via endogenous pathway (protein modification) in Henriciella algicola.
